L-arginine biosynthesis in Paenibacillus rigui

Class: Amino-acid biosynthesis. Proteins placed by automatic annotation (unreviewed entries).

Sub-pathway: N(2)-acetyl-L-ornithine from L-glutamate
Step 1 of 4: amino-acid N-acetyltransferase (EC 2.3.1.1); glutamate N-acetyltransferase (EC 2.3.1.35). Genes: argJ (CF651_10455, A0A229US34)
  L-glutamate + acetyl-CoA = N-acetyl-L-glutamate + CoA + H(+) [RHEA:24292]
  N(2)-acetyl-L-ornithine + L-glutamate = N-acetyl-L-glutamate + L-ornithine [RHEA:15349]
Step 2 of 4: acetylglutamate kinase (EC 2.7.2.8). Genes: argB (CF651_10450, A0A229UT69)
  N-acetyl-L-glutamate + ATP = N-acetyl-L-glutamyl 5-phosphate + ADP [RHEA:14629]
Step 3 of 4: N-acetyl-gamma-glutamyl-phosphate reductase (EC 1.2.1.38). Genes: argC (CF651_10460, A0A229URU2)
  N-acetyl-L-glutamate 5-semialdehyde + phosphate + NADP(+) = N-acetyl-L-glutamyl 5-phosphate + NADPH + H(+) [RHEA:21588]
Step 4 of 4: acetylornithine transaminase (EC 2.6.1.11). Genes: argD (CF651_10445, A0A229USH4)
  N(2)-acetyl-L-ornithine + 2-oxoglutarate = N-acetyl-L-glutamate 5-semialdehyde + L-glutamate [RHEA:18049]

Sub-pathway: carbamoyl phosphate from bicarbonate
Step 1 of 1: carbamoyl-phosphate synthase (glutamine-hydrolyzing) (EC 6.3.5.5). Genes: carA (CF651_12440, A0A229USZ5)
  hydrogencarbonate + L-glutamine + 2 ATP + H2O = carbamoyl phosphate + L-glutamate + 2 ADP + phosphate + 2 H(+) [RHEA:18633]
  L-glutamine + H2O = L-glutamate + NH4(+) [RHEA:15889]
Step 1 of 1: carbamoyl-phosphate synthase (glutamine-hydrolyzing) (EC 6.3.5.5); carbamoyl-phosphate synthase (ammonia) (EC 6.3.4.16). Genes: carB (CF651_12435, A0A229URH6)
  hydrogencarbonate + L-glutamine + 2 ATP + H2O = carbamoyl phosphate + L-glutamate + 2 ADP + phosphate + 2 H(+) [RHEA:18633]
  hydrogencarbonate + NH4(+) + 2 ATP = carbamoyl phosphate + 2 ADP + phosphate + 2 H(+) [RHEA:18029]

Sub-pathway: L-arginine from L-ornithine and carbamoyl phosphate
Step 2 of 3: argininosuccinate synthase (EC 6.3.4.5). Genes: argG (CF651_10435, A0A229USG0)
  L-citrulline + L-aspartate + ATP = 2-(N(omega)-L-arginino)succinate + AMP + diphosphate + H(+) [RHEA:10932]
Step 3 of 3: argininosuccinate lyase (EC 4.3.2.1). Genes: argH (CF651_12130, A0A229URC9), argH (CF651_10430, A0A229USV7), argH (CF651_06310, A0A229UWS3)
  2-(N(omega)-L-arginino)succinate = fumarate + L-arginine [RHEA:24020]

Not placed at a step:
Other members. Genes: argR (CF651_03465, A0A229UYX6)
